Organism: Oryza glaberrima
Source: PlantRegMap
Method: promoter motif matches that lie in conserved elements or pass the FunTFBS conservation filter

Targets with a functional binding site (FunTFBS) (14):
EPlOGLG00000002608, EPlOGLG00000010033, EPlOGLG00000012199, EPlOGLG00000016137, EPlOGLG00000016318, EPlOGLG00000017380, EPlOGLG00000020412, EPlOGLG00000024574, EPlOGLG00000025604, EPlOGLG00000037470, ORGLA01G0092400, ORGLA01G0349200, ORGLA04G0123300, ORGLA11G0027600

Targets with a motif in a conserved element (80):
EPlOGLG00000001440 EPlOGLG00000001619 EPlOGLG00000002829 EPlOGLG00000003003 EPlOGLG00000003875 EPlOGLG00000004330 EPlOGLG00000005889 EPlOGLG00000006944 EPlOGLG00000007954 EPlOGLG00000008092 EPlOGLG00000008100 EPlOGLG00000008278 EPlOGLG00000009232 EPlOGLG00000009679 EPlOGLG00000009999 EPlOGLG00000011532 EPlOGLG00000013203 EPlOGLG00000013635 EPlOGLG00000014578 EPlOGLG00000018254 EPlOGLG00000019842 EPlOGLG00000020732 EPlOGLG00000021388 EPlOGLG00000021936 EPlOGLG00000023120
EPlOGLG00000023866 EPlOGLG00000024016 EPlOGLG00000024428 EPlOGLG00000026378 EPlOGLG00000028398 EPlOGLG00000030619 EPlOGLG00000030974 EPlOGLG00000034786 EPlOGLG00000035168 EPlOGLG00000036862 EPlOGLG00000039545 EPlOGLG00000039967 EPlOGLG00000040826 ORGLA01G0136100 ORGLA01G0150800 ORGLA01G0154000 ORGLA01G0223600 ORGLA01G0293500 ORGLA01G0362100 ORGLA01G0391500 ORGLA02G0017500 ORGLA02G0017600 ORGLA02G0195100 ORGLA02G0206800 ORGLA02G0332000
ORGLA02G0355800 ORGLA03G0099400 ORGLA03G0313000 ORGLA04G0081100 ORGLA04G0154300 ORGLA04G0173800 ORGLA04G0223600 ORGLA04G0236000 ORGLA05G0004100 ORGLA05G0114700 ORGLA05G0147500 ORGLA06G0049900 ORGLA06G0166800 ORGLA06G0197700 ORGLA06G0211200 ORGLA06G0298000 ORGLA07G0021800 ORGLA07G0130000 ORGLA07G0164700 ORGLA08G0071600 ORGLA08G0076900 ORGLA08G0191600 ORGLA08G0227400 ORGLA09G0028500 ORGLA10G0013800
ORGLA10G0026200 ORGLA10G0123600 ORGLA11G0044800 ORGLA11G0183700 ORGLA11G0222500

Regulon: ORGLA02G0097800 targets
